A KEGG organism pathway
Organism: Oceanobacillus kimchii (Prokaryotes > Bacteria > Bacilli > Oceanobacillus)
Projected from a reference pathway through KEGG orthologs, so not all of it need apply to this organism.
Only part of this genome's gene assignments is listed here.

## Reactions
* Ammonia => L-Glutamine. ATP + L-Glutamate + Ammonia <=> ADP + Orthophosphate + L-Glutamine (R00253, EC 6.3.1.2). Catalysed by glutamine synthetase: glnA (ACN6MR_08185).
* L-Glutamate <=> Ammonia. L-Glutamate + NADP+ + H2O <=> 2-Oxoglutarate + Ammonia + NADPH + H+ (R00248, EC 1.4.1.13). Catalysed by glutamate synthase (NADPH) large chain: gltB (ACN6MR_16000); glutamate synthase (NADPH) small chain: ACN6MR_14340.
* L-Glutamine => L-Glutamate. 2 L-Glutamate + NADP+ <=> L-Glutamine + 2-Oxoglutarate + NADPH + H+ (R00114, EC 1.4.1.13). Catalysed by glutamate synthase (NADPH) large chain: gltB; glutamate synthase (NADPH) small chain: ACN6MR_14340.

The pathway described above: Nitrogen metabolism - Oceanobacillus kimchii
KEGG pathway okm00910
Class: Metabolism > Energy metabolism
